Organism: Verruconis gallopava. Proteins placed by automatic annotation (unreviewed entries).

Sub-pathway: (S)-allantoin from urate
Step 1 of 3: factor independent urate hydroxylase (EC 1.7.3.3). Genes: PV09_01010 (A0A0D1Z539)
  urate + O2 + H2O = 5-hydroxyisourate + H2O2 [RHEA:21368]

Pathway: urate degradation (purine metabolism) in Verruconis gallopava.
